Pathway: Acarbose and validamycin biosynthesis - Lacinutrix venerupis
KEGG pathway lvn00525
Organism: Lacinutrix venerupis (Prokaryotes > Bacteria > Bacteroidota > Lacinutrix)
The steps and any description are KEGG's general ones. This genome's genes are matched to them by orthology.
Class: Metabolism > Biosynthesis of other secondary metabolites

Reactions
* D-Glucose 1-phosphate => dTDP-glucose. dTTP + D-Glucose 1-phosphate <=> Diphosphate + dTDP-glucose (R02328, EC 2.7.7.24). Catalysed by glucose-1-phosphate thymidylyltransferase: BWR22_00600, BWR22_00840.
* dTDP-glucose => dTDP-4-oxo-6-deoxy-D-glucose. dTDP-glucose <=> dTDP-4-oxo-6-deoxy-D-glucose + H2O (R06513, EC 4.2.1.46). Catalysed by dTDP-glucose 4,6-dehydratase: BWR22_00730, BWR22_00845.
